# Cell cycle organisation > germline development > gamete fusion

Organism: Lupinus albus
Source: MapMan bin assignment (PLAZA 5.0)

Cell cycle organisation > germline development > gamete fusion > gamete membrane fusogen (HAP2) (1):
Lalb_Chr16g0377191

Cell cycle organisation > germline development > gamete fusion > gamete fusion factor (DMP8-9) (2):
- Lalb_Chr10g0102861
- Lalb_Chr24g0396081

Cell cycle organisation > germline development > gamete fusion > gamete adhesion factor (GEX2) (2):
Lalb_Chr15g0086021, Lalb_Chr15g0086031

Cell cycle organisation > germline development > gamete fusion > gamete interaction factor (EC1) (3):
Lalb_Chr08g0239061, Lalb_Chr08g0238701, Lalb_Chr08g0238711

Identifier: 13.7.2
Parent bin: Cell cycle organisation > germline development
Child terms with annotated genes: Cell cycle organisation > germline development > gamete fusion > gamete membrane fusogen (HAP2) (1); Cell cycle organisation > germline development > gamete fusion > gamete fusion factor (DMP8-9) (2); Cell cycle organisation > germline development > gamete fusion > gamete adhesion factor (GEX2) (2); Cell cycle organisation > germline development > gamete fusion > gamete interaction factor (EC1) (3)
